Type II secretion/Type IV pili in Propionibacterium freudenreichii sub freudenreichii 20271T

Genome GCF_000940845.1 (Actinomycetota); 1 of 27 orthologous groups present.

- GspO, Type II secretion system/type IV prepilin peptidase GspO/PulO/PilD (COG1989): RM25_RS11910 (WP_052809146.1, 227 aa)
Not found in this genome: EpsS (COG6003), FimT (COG4970), GspC (COG3031), GspD (COG1450), GspE (COG2804), GspF (COG1459), GspL (COG4972), GspM (COG3166), GspN (COG6001), GspO (COG2165), GspS (COG6002), ComE (COG4796), PulJ (COG4795), PilO (COG3167), FimV (COG3170), PilA (COG4969), PilE (COG4968), PilF (COG3063), PilJ (COG6004), PilT (COG2805), PilV (COG4967), PilW (COG4966), PilX (COG4726), PilY1 (COG3419), PilX2 (COG6006), PilY2 (COG6005)
